Tetrahydrofolate interconversion in Scophthalmus maximus

Class: One-carbon metabolism. Proteins placed by automatic annotation (unreviewed entries).

Member: glycine hydroxymethyltransferase (EC 2.1.2.1). Genes: SMAX5B_005154 (A0A2U9BF50), SMAX5B_005935 (A0A2U9CR18)
  (6R)-5,10-methylene-5,6,7,8-tetrahydrofolate + glycine + H2O = (6S)-5,6,7,8-tetrahydrofolate + L-serine [RHEA:15481]
Member: methylenetetrahydrofolate reductase (NADPH) (EC 1.5.1.53); methylenetetrahydrofolate reductase [NAD(P)H] (EC 1.5.1.20). Genes: SMAX5B_000518 (A0A2U9BY12)
  (6S)-5-methyl-5,6,7,8-tetrahydrofolate + NADP(+) = (6R)-5,10-methylene-5,6,7,8-tetrahydrofolate + NADPH + H(+) [RHEA:19817]
Member: methenyltetrahydrofolate cyclohydrolase (EC 3.5.4.9); formate--tetrahydrofolate ligase (EC 6.3.4.3). Genes: SMAX5B_000321 (A0A2U9CLH8)
  (6R)-5,10-methenyltetrahydrofolate + H2O = (6R)-10-formyltetrahydrofolate + H(+) [RHEA:23700]
  (6S)-5,6,7,8-tetrahydrofolate + formate + ATP = (6R)-10-formyltetrahydrofolate + ADP + phosphate [RHEA:20221]
Other members. Genes: SMAX5B_019664 (A0A2U9CTZ8)
